Organism: Actinomadura darangshiensis. Proteins placed by automatic annotation (unreviewed entries).

Sub-pathway: 1,4-dihydroxy-2-naphthoate from chorismate
Step 2 of 7: 2-succinyl-5-enolpyruvyl-6-hydroxy-3-cyclohexene-1-carboxylic-acid synthase (EC 2.2.1.9). Genes: menD (E1293_40115, A0A4R5A197)
  isochorismate + 2-oxoglutarate + H(+) = 5-enolpyruvoyl-6-hydroxy-2-succinyl-cyclohex-3-ene-1-carboxylate + CO2 [RHEA:25593]
Step 6 of 7: 1,4-dihydroxy-2-naphthoyl-CoA synthase (EC 4.1.3.36). Genes: menB (E1293_46755, A0A4R4ZLC8)
  2-succinylbenzoyl-CoA + H(+) = 1,4-dihydroxy-2-naphthoyl-CoA + H2O [RHEA:26562]

Not placed at a step:
Other members. Genes: menC (E1293_23835, A0A4V2YUW2)

Pathway: 1,4-dihydroxy-2-naphthoate biosynthesis (quinol/quinone metabolism) in Actinomadura darangshiensis.
